Glutathione biosynthesis in Plesiocystis pacifica SIR-1

Class: Sulfur metabolism. Proteins placed by automatic annotation (unreviewed entries).

Sub-pathway: glutathione from L-cysteine and L-glutamate
Step 2 of 2: glutathione synthase (EC 6.3.2.3). Genes: gshB (PPSIR1_29700, A6GIC1)
  gamma-L-glutamyl-L-cysteine + glycine + ATP = glutathione + ADP + phosphate + H(+) [RHEA:13557]
